Organism: Carboxydocella thermautotrophica DSM 16521. Proteins placed by automatic annotation (unreviewed entries).

Sub-pathway: L-histidine from 5-phospho-alpha-D-ribose 1-diphosphate
Step 1 of 9: ATP phosphoribosyltransferase (EC 2.4.2.17). Genes: hisG (SAMN02745885_01949, A0A1T4R6Z4)
  1-(5-phospho-beta-D-ribosyl)-ATP + diphosphate = 5-phospho-alpha-D-ribose 1-diphosphate + ATP [RHEA:18473]
Step 3 of 9: phosphoribosyl-AMP cyclohydrolase (EC 3.5.4.19); phosphoribosyl-ATP diphosphatase (EC 3.6.1.31). Genes: hisI (SAMN02745885_01956, A0A1T4R7B4)
  1-(5-phospho-beta-D-ribosyl)-5'-AMP + H2O = 1-(5-phospho-beta-D-ribosyl)-5-[(5-phospho-beta-D-ribosylamino)methylideneamino]imidazole-4-carboxamide [RHEA:20049]
  1-(5-phospho-beta-D-ribosyl)-ATP + H2O = 1-(5-phospho-beta-D-ribosyl)-5'-AMP + diphosphate + H(+) [RHEA:22828]
Step 4 of 9: 1-(5-phosphoribosyl)-5-[(5-phosphoribosylamino)methylideneamino]imidazole-4-carboxamide isomerase (EC 5.3.1.16). Genes: hisA (SAMN02745885_01954, A0A1T4R6L6)
  1-(5-phospho-beta-D-ribosyl)-5-[(5-phospho-beta-D-ribosylamino)methylideneamino]imidazole-4-carboxamide = 5-[(5-phospho-1-deoxy-D-ribulos-1-ylimino)methylamino]-1-(5-phospho-beta-D-ribosyl)imidazole-4-carboxamide [RHEA:15469]
Step 5 of 9: imidazole glycerol-phosphate synthase (EC 4.3.2.10). Genes: hisF (SAMN02745885_01955, A0A1T4R644)
  5-[(5-phospho-1-deoxy-D-ribulos-1-ylimino)methylamino]-1-(5-phospho-beta-D-ribosyl)imidazole-4-carboxamide + L-glutamine = D-erythro-1-(imidazol-4-yl)glycerol 3-phosphate + 5-amino-1-(5-phospho-beta-D-ribosyl)imidazole-4-carboxamide + L-glutamate + H(+) [RHEA:24793]
Step 5 of 9: imidazole glycerol-phosphate synthase (EC 4.3.2.10); glutaminase (EC 3.5.1.2). Genes: hisH (SAMN02745885_01953, A0A1T4R7B5)
  5-[(5-phospho-1-deoxy-D-ribulos-1-ylimino)methylamino]-1-(5-phospho-beta-D-ribosyl)imidazole-4-carboxamide + L-glutamine = D-erythro-1-(imidazol-4-yl)glycerol 3-phosphate + 5-amino-1-(5-phospho-beta-D-ribosyl)imidazole-4-carboxamide + L-glutamate + H(+) [RHEA:24793]
  L-glutamine + H2O = L-glutamate + NH4(+) [RHEA:15889]
Step 6 of 9: imidazoleglycerol-phosphate dehydratase (EC 4.2.1.19). Genes: hisB (SAMN02745885_01952, A0A1T4R6E1)
  D-erythro-1-(imidazol-4-yl)glycerol 3-phosphate = 3-(imidazol-4-yl)-2-oxopropyl phosphate + H2O [RHEA:11040]
Step 7 of 9: histidinol-phosphate transaminase (EC 2.6.1.9). Genes: hisC (SAMN02745885_01951, A0A1T4R734), hisC (SAMN02745885_02261, A0A1T4RUN8)
  L-histidinol phosphate + 2-oxoglutarate = 3-(imidazol-4-yl)-2-oxopropyl phosphate + L-glutamate [RHEA:23744]
Step 8 of 9: histidinol-phosphatase (EC 3.1.3.15). Genes: SAMN02745885_00426 (A0A1T4M4C7)
  L-histidinol phosphate + H2O = L-histidinol + phosphate [RHEA:14465]
Step 9 of 9: histidinol dehydrogenase (EC 1.1.1.23). Genes: hisD (SAMN02745885_01950, A0A1T4R5X5)
  L-histidinol + 2 NAD(+) + H2O = L-histidine + 2 NADH + 3 H(+) [RHEA:20641]

Not placed at a step:
Other members. Genes: hisZ (SAMN02745885_01944, A0A1T4R652)

Pathway: L-histidine biosynthesis (amino-acid biosynthesis) in Carboxydocella thermautotrophica DSM 16521.
